Nitrogen metabolism in Tetrapisispora phaffii
Subsystem of ecModel (Yeast-Species-GEMs, ec_Tetrapisispora_phaffii_GEM), a genome-scale metabolic model of Tetrapisispora phaffii. It holds 4 reactions and 5 genes.

reaction | equation | compartment | EC | gene rule | PMID
r_0471: glutamate dehydrogenase (NADP) | 2-oxoglutarate + ammonium + H+ + NADPH => H2O + L-glutamate + NADP(+) | cytoplasm | 1.4.1.4 | GDH3 or GDH1 | -
r_0470No1: glutamate dehydrogenase (NAD) (No1) | H2O + L-glutamate + NAD + 1.1574e-05 prot_G8BUD0 => 2-oxoglutarate + ammonium + H+ + NADH | cytoplasm | - | GDH2 | -
r_0472: glutamate synthase (NADH2) | 2-oxoglutarate + H+ + L-glutamine + NADH => 2 L-glutamate + NAD | cytoplasm | 1.4.1.14 | GLT1 | -
r_0476No1: glutamine synthetase (No1) | ammonium + ATP + L-glutamate + 3.9124e-05 prot_G8BP87 => ADP + H+ + L-glutamine + phosphate | cytoplasm | - | GLN1 | -

Genes: GDH3, GDH1, GLT1, GDH2, GLN1